One subsystem of 2015348.3 (emmamglass/ProbioticsAndWomensHealth), a genome-scale metabolic model of Burkholderia aenigmatica: 28 reactions and 43 genes.
The model file names no subsystems; reactions are grouped by the subsystem or pathway that their identifiers have in BiGG, VMH, KEGG or MetaCyc, so a group may be only a fragment of its pathway.
The model names genes by KEGG entries, such as roa:Pd630_LPD00219. These are probably homologs, not this organism's own genes.

reaction | equation | compartment | EC | gene rule | PMID
3-Hydroxyphenylacetate,NADH:oxygen oxidoreductase (3-hydroxylating) | 3-Hydroxyphenylacetate + NADH + O2 + H+ -> Homoprotocatechuate + H2O + NAD | cytosol | 1.14.13.3, 1.14.14.9 | roa:Pd630_LPD00219 or bcn:Bcen_4663 or bur:Bcep18194_B2506 | -
3,4-Dihydroxyphenylacetate:oxygen 2,3-oxidoreductase (decyclizing) | O2 + Homoprotocatechuate -> 5-Carboxymethyl-2-hydroxymuconic semialdehyde + H+ | cytosol | 1.13.11.15 | bur:Bcep18194_B1780 | -
5-carboxymethyl-2-hydroxymuconic-semialdehyde:NAD+ oxidoreductase | 5-Carboxymethyl-2-hydroxymuconic semialdehyde + H2O + NAD <-> 5-Carboxymethyl-2-hydroxymuconate + NADH + 2 H+ | cytosol | 1.1.1.312, 1.2.1.45, 1.2.1.60 | bcep:APZ15_17825 | -
5-Carboxymethyl-2-Hydroxymuconate Delta2,Delta4-2-Oxo,Delta3-Isomerase | 5-Carboxymethyl-2-hydroxymuconate <-> 5-Carboxy-2-oxohept-3-enedioate | cytosol | 5.3.3.10 | bceo:I35_5222 or bur:Bcep18194_B0126 | -
5-Oxopent-3-ene-1,2,5-tricarboxylate carboxy-lyase | 5-Carboxy-2-oxohept-3-enedioate + H+ -> 2-Hydroxyhepta-2,4-dienedioate + CO2 | cytosol | 4.1.1.68 | bsem:WJ12_26630 or bcon:NL30_05825 | -
rxn02885 | 2-Oxohept-3-enedioate <-> 2-Hydroxyhepta-2,4-dienedioate | cytosol | 5.3.2.M1, 5.3.3.- | bsem:WJ12_26630 or bcon:NL30_05825 | -
2,4-dihydroxyhept-2-enedioate hydro-lyase | H2O + 2-Hydroxyhepta-2,4-dienedioate <-> 2,4-Dihydroxyhept-2-enedioate | cytosol | 4.2.1.- | bpt:Bpet2634 or bur:Bcep18194_B1778 | -
rxn01203 | Pyruvate + 4-Oxobutanoate <-> 2,4-Dihydroxyhept-2-enedioate | cytosol | 4.1.2.- | bpyr:ABD05_29340 | -
rxn02883 | H2O + 2-Oxohept-3-enedioate <-> 2,4-Dihydroxyhept-2-enedioate | cytosol | 4.2.1.- | bpt:Bpet2634 or bur:Bcep18194_B1778 | -
4-hydroxyphenylacetate,NADH:oxygen oxidoreductase (3-hydroxylating) | 4-Hydroxyphenylacetate + NADH + O2 + H+ -> Homoprotocatechuate + H2O + NAD | cytosol | 1.14.13.3, 1.14.14.9 | roa:Pd630_LPD00219 or bcn:Bcen_4663 or bur:Bcep18194_B2506 | -
Adrenaline Oxidase | L-Adrenaline + H2O + O2 -> 3,4-Dihydroxymandelaldehyde + H2O2 + Methanamine | cytosol | 1.4.3.4 | aprs:BI364_15560 or sxi:SXIM_49010 or bcn:Bcen_5048 or bcj:BCAM0123 or bub:BW23_6156 | -
3,4-Dihydroxyphenylglycolaldehyde Reductase | NADH + H+ + 3,4-Dihydroxymandelaldehyde <-> 3,4-Dihydroxyphenylethyleneglycol + NAD | cytosol | 1.1.1.1 | bur:Bcep18194_B2077 or bul:BW21_1944 or bgz:XH91_13140 or rle:pRL100135 or bcon:NL30_04430 or bct:GEM_4746 or kmi:VW41_01710 or bxe:Bxe_C1266 or reh:H16_B1699 or rpb:RPB_1148 or bur:Bcep18194_A5935 or bcn:Bcen_4742 or atu:Atu1595 | -
Normetanephrine Oxidase | L-Normetanephrine + H2O + O2 -> 3-Methoxy-4-hydroxyphenylglycolaldehyde + NH3 + H2O2 | cytosol | 1.4.3.4 | aprs:BI364_15560 or sxi:SXIM_49010 or bcn:Bcen_5048 or bcj:BCAM0123 or bub:BW23_6156 | -
Metanephrine Oxidase | L-Metanephrine + H2O + O2 -> H2O2 + Methanamine + 3-Methoxy-4-hydroxyphenylglycolaldehyde | cytosol | 1.4.3.4 | aprs:BI364_15560 or sxi:SXIM_49010 or bcn:Bcen_5048 or bcj:BCAM0123 or bub:BW23_6156 | -
3-Methoxytyramine:Oxygen Oxidoreductase (Deaminating) (Copper-Containing) | 3-Methoxytyramine + H2O + O2 -> 3-Methoxy-4-hydroxyphenylacetaldehyde + NH3 + H2O2 | cytosol | 1.4.3.4 | aprs:BI364_15560 or sxi:SXIM_49010 or bcn:Bcen_5048 or bcj:BCAM0123 or bub:BW23_6156 | -
Noradrenaline Oxidase | Arterenol + H2O + O2 -> NH3 + H2O2 + 3,4-Dihydroxymandelaldehyde | cytosol | 1.4.3.4 | aprs:BI364_15560 or sxi:SXIM_49010 or bcn:Bcen_5048 or bcj:BCAM0123 or bub:BW23_6156 | -
3,4-Dihydroxy-L-Phenylalanine:Oxygen 4,5-Oxidoreductase (Recyclizing) | L-Dopa + O2 -> 4-(L-Alanin-3-yl)-2-hydroxy-cis,cis-muconate 6-semialdehyde + H+ | cytosol | 1.13.11.-, 1.13.11.29 | bur:Bcep18194_A3593 | -
L Tyrosine Carboxy Lyase Tyramine Forming | H+ + L-Tyrosine -> CO2 + Tyramine | cytosol | 4.1.1.25, 4.1.1.28 | mag:amb2852 or stri:C7M71_002030 | -
Tyramine:oxygen oxidoreductase(deaminating)(flavin-containing) | Tyramine + H2O + O2 -> 4-Hydroxyphenylacetaldehyde + NH3 + H2O2 | cytosol | 1.4.3.21, 1.4.3.4, 1.4.3.6 | aprs:BI364_15560 or sxi:SXIM_49010 or bcn:Bcen_5048 or bcj:BCAM0123 or bub:BW23_6156 | -
4-Hydroxyphenylethanol:NAD+ oxidoreductase | NADH + H+ + 4-Hydroxyphenylacetaldehyde <-> Tyrosol + NAD | cytosol | 1.1.1.1, 1.1.1.90 | bced:DM42_7069 | -
3,4-Dihydroxy-L-Phenylalanine Carboxy-Lyase | H+ + L-Dopa -> Dopamine + CO2 | cytosol | 4.1.1.25, 4.1.1.28 | mag:amb2852 or stri:C7M71_002030 | -
4-(2-Aminoethyl)-1,2-benzenediol:oxygen | Dopamine + H2O + O2 -> Protocatechuatealdehyde + NH3 + H2O2 | cytosol | 1.4.3.21, 1.4.3.4, 1.4.3.6 | aprs:BI364_15560 or sxi:SXIM_49010 or bcn:Bcen_5048 or bcj:BCAM0123 or bub:BW23_6156 | -
Gentisate:oxygen 1,2-oxidoreductase (decyclizing) | O2 + Gentisate -> Maleylpyruvate + H+ | cytosol | 1.13.11.4 | bcon:NL30_06245 | -
3-Maleylpyruvate cis-trans-isomerase | Maleylpyruvate <-> 3-Fumarylpyruvate | cytosol | 5.2.1.2, 5.2.1.4 | bcon:NL30_27145 | -
3-Fumarylpyruvate Fumarylhydrolase | 3-Fumarylpyruvate + H2O -> Pyruvate + H+ + Fumarate | cytosol | 3.7.1.-, 3.7.1.20, 3.7.1.5 | rdi:CMV14_13110 or bsem:WJ12_28385 or bcon:NL30_06240 | -
Homogentisate 1,2-dioxygenase | O2 + Homogentisate -> 4-Maleylacetoacetate + H+ | cytosol | 1.13.11.5 | bpyr:ABD05_09720 | -
Maleylacetoacetate Isomerase, Nucleus | 4-Maleylacetoacetate <-> Fumarylacetoacetate | cytosol | 5.2.1.2 | bct:GEM_4470 | -
4-Fumarylacetoacetate fumarylhydrola | Fumarylacetoacetate + H2O -> Acetoacetate + H+ + Fumarate | cytosol | 3.7.1.2 | bur:Bcep18194_A6255 or bur:Bcep18194_A3914 | -

Subsystem: Tyrosine metabolism